Phytohormone action > cytokinin > perception and signal transduction
Actinidia chinensis, MapMan bin assignment (PLAZA 5.0)

Identifier: 11.4.2
Parent bin: Phytohormone action > cytokinin
Child terms with annotated genes: Phytohormone action > cytokinin > perception and signal transduction > receptor protein (AHK) (6); Phytohormone action > cytokinin > perception and signal transduction > signal transducer (AHP) (12); Phytohormone action > cytokinin > perception and signal transduction > signalling pathway activator (CKI1) (2); Phytohormone action > cytokinin > perception and signal transduction > B-type ARR response activator (16); Phytohormone action > cytokinin > perception and signal transduction > A-type ARR response negative regulator (8)

Phytohormone action > cytokinin > perception and signal transduction > receptor protein (AHK) (6):
- Actinidia09642
- Actinidia21441
- Actinidia08063
- Actinidia12436
- Actinidia20117
- Actinidia30637

Phytohormone action > cytokinin > perception and signal transduction > signal transducer (AHP) (12):
- Actinidia00719
- Actinidia05735
- Actinidia08798
- Actinidia15984
- Actinidia21715
- Actinidia23447
- Actinidia29294
- Actinidia30287
- Actinidia30898
- Actinidia32097
- Actinidia37882
- Actinidia40207

Phytohormone action > cytokinin > perception and signal transduction > signalling pathway activator (CKI1) (2):
- Actinidia21405
- Actinidia14988

Phytohormone action > cytokinin > perception and signal transduction > B-type ARR response activator (16):
Actinidia15130, Actinidia36620, Actinidia38344, Actinidia38687, Actinidia34040, Actinidia17322, Actinidia14116, Actinidia24569, Actinidia21425, Actinidia40342, Actinidia38437, Actinidia12399, Actinidia23095, Actinidia04275, Actinidia18654, Actinidia26341

Phytohormone action > cytokinin > perception and signal transduction > A-type ARR response negative regulator (8):
- Actinidia23163
- Actinidia32313
- Actinidia09268
- Actinidia02624
- Actinidia37692
- Actinidia21329
- Actinidia10161
- Actinidia14996
